# Secondary metabolism > terpenoids > carotenoid biosynthesis > apocarotenoids > class-CCD1 carotenoid cleavage dioxygenase

Organism: Glycine max
Source: MapMan bin assignment (PLAZA 5.0)

Genes assigned to this bin (1):
- LOC100789210 (carotenoid 9,10(9',10')-cleavage dioxygenase 1)

Identifier: 9.1.6.3.1
Parent bin: Secondary metabolism > terpenoids > carotenoid biosynthesis > apocarotenoids
